Lipopolysaccharide biosynthesis in Basilea psittacipulmonis DSM 24701

Class: Bacterial outer membrane biogenesis. Proteins placed by automatic annotation (unreviewed entries).

Member: 3-deoxy-8-phosphooctulonate synthase (EC 2.5.1.55). Genes: kdsA (IX83_07295, A0A077DHW1)
  D-arabinose 5-phosphate + phosphoenolpyruvate + H2O = 3-deoxy-alpha-D-manno-2-octulosonate-8-phosphate + phosphate [RHEA:14053]
